Organism: Carica papaya
Source: MapMan bin assignment (PLAZA 5.0)

Genes assigned to this bin (2):
- Cpa.g.sc195.34
- Cpa.g.sc104.84

MapMan bin: Clade-specific metabolism > Brassicaceae > glucosinolate degradation > nitrilase
Identifier: 30.1.2.5
Parent bin: Clade-specific metabolism > Brassicaceae > glucosinolate degradation
